Purine nucleoside salvage in Marinirhabdus gelatinilytica

Class: Purine metabolism. Proteins placed by automatic annotation (unreviewed entries).

Other members. Genes: C8D94_101940 (A0A370QL68)
